L-phenylalanine degradation in Halomonas campaniensis

Class: Amino-acid degradation. Proteins placed by automatic annotation (unreviewed entries).

Sub-pathway: acetoacetate and fumarate from L-phenylalanine
Step 4 of 6: homogentisate 1,2-dioxygenase (EC 1.13.11.5). Genes: hmgA (JI62_07135, A0A246S252), hmgA (JI62_02785, A0A246S3X8), hmgA (BDK63_000591, A0A7W5PAC3)
  homogentisate + O2 = 4-maleylacetoacetate + H(+) [RHEA:15449]
